Organism: Thermocoleostomius sinensis A174, genome GCF_026802175.1 (Cyanobacteriota); 25 of 26 orthologous groups of one pathway present.

- PsbA, Photosystem II reaction center D1, PsbA (COG5716): OXH18_RS10110 (WP_268612594.1, 360 aa), OXH18_RS12340 (WP_268613172.1, 360 aa), OXH18_RS18685 (WP_268608835.1, 360 aa), OXH18_RS21725 (WP_268609560.1, 369 aa), OXH18_RS21775 (WP_268609572.1, 360 aa), OXH18_RS21805 (WP_268609578.1, 352 aa), OXH18_RS24060 (WP_268610064.1, 352 aa)
- PsbB, Photosystem II reaction center chlorophyll a-binding protein CP47, PsbB (COG5717): OXH18_RS17295 (WP_268608373.1, 510 aa), OXH18_RS21820 (WP_268609581.1, 510 aa)
- PsbC, Photosystem II reaction center chlorophyll a-binding protein CP43, PsbC (COG5718): OXH18_RS21810 (WP_268613231.1, 452 aa), OXH18_RS24065 (WP_268610065.1, 461 aa)
- PsbE, Photosystem II cytochrome b559 alpha subunit, PsbE (COG5720): OXH18_RS11905 (WP_268612997.1, 83 aa)
- PsbF, Photosystem II cytochrome b559 beta chain, PsbF (COG5721): OXH18_RS11900 (WP_009556732.1, 44 aa)
- PsbH, Photosystem II reaction center 10 kDa phosphoprotein, PsbH (COG5722): OXH18_RS00680 (WP_268610469.1, 67 aa)
- PsbI, Photosystem II reaction center protein I, PsbI, oxygen-evolving center (COG5723): OXH18_RS05895 (WP_268611507.1, 38 aa)
- PsbJ, Photosystem II reaction center protein J, PsbJ (COG5724): OXH18_RS11890 (WP_088893283.1, 39 aa)
- PsbK, Photosystem II reaction center protein K, PsbK (COG5725): OXH18_RS23920 (WP_036531950.1, 45 aa)
- PsbL, Photosystem II reaction center protein L, PsbL (COG5726): OXH18_RS11895 (WP_268612996.1, 41 aa)
- PsbM, Photosystem II reaction center protein M, PsbM (COG5727): OXH18_RS17305 (WP_268608374.1, 37 aa)
- PsbN, Photosystem II reaction center protein N, PsbN (COG5728): OXH18_RS00675 (WP_268610468.1, 43 aa)
- PsbO, Photosystem II reaction center Mn-stabilizing protein, PsbO (COG5729): OXH18_RS01020 (WP_268610561.1, 275 aa)
- PsbP, Photosystem II reaction center protein P, PsbP (COG5730): OXH18_RS25110 (WP_268610295.1, 180 aa)
- PsbT, Photosystem II reaction center protein T, PsbT/Ycf8 (COG5731): OXH18_RS17290 (WP_268608372.1, 31 aa)
- PsbW, Photosystem II reaction center protein W, PsbW/Psb28/Ycf79 (COG5732): OXH18_RS15315 (WP_268607969.1, 131 aa), OXH18_RS16025 (WP_268608104.1, 111 aa)
- PsbX, Photosystem II reaction center protein X, PsbX (COG5733): OXH18_RS18190 (WP_268608664.1, 40 aa)
- PsbY, Photosystem II reaction center protein Y, PsbY (COG5734): OXH18_RS06870 (WP_268611733.1, 38 aa)
- PsbZ, Photosystem II reaction center protein Z, PsbZ/Ycf9 (COG5735): OXH18_RS13305 (WP_268607567.1, 62 aa)
- Psb27, Photosystem II reaction center 11 kD protein, Psb27 (COG5736): OXH18_RS00880 (WP_268610523.1, 132 aa)
- PsbU, Photosystem II 12 kDa extrinsic protein PsbU (COG5737): OXH18_RS10155 (WP_268612608.1, 142 aa)
- PsbV, Photosystem II cytochrome c550, PsbV (COG5738): OXH18_RS16430 (WP_268608185.1, 163 aa)
- PsbQ, Photosystem II oxygen-evolving enhancer PsbQ/CyanoQ (COG5739): OXH18_RS08215 (WP_268612030.1, 150 aa)
- THF1, Photosystem II biogenesis protein Psb29 (thylakoid formation protein THF1) (COG5740): OXH18_RS16980 (WP_268608294.1, 239 aa)
- Ycf12, Photosystem II subunit Psb30 (=Ycf12) (COG5741): OXH18_RS23270 (WP_268609896.1, 43 aa)
Not found in this genome: PsbD (COG5719)

Pathway or system: Photosystem II.
